Gut microbiome atlas model msp_0979: Tryptophan metabolism
Organism: unclassified Christensenellaceae-Catabacteriaceae (metagenomic species pangenome msp_0979)
4 reactions.
The model file names no subsystems; reactions are grouped by the subsystem or pathway that their identifiers have in BiGG, VMH, KEGG or MetaCyc, so a group may be only a fragment of its pathway.

1. L-Tryptophan:oxygen 2-oxidoreductase(decarboxylating) (rxn00479), EC 1.13.12.3
   O2 + L-Tryptophan => H2O + CO2 + Indole-3-acetamide  (cytosol)

2. N-Formylanthranilate amidohydrolase (rxn00729), EC 3.5.1.9
   H2O + Formylanthranilate <=> Formate + H+ + Anthranilate  (cytosol)

3. N-Formyl-L-kynurenine amidohydrolase (rxn01437), EC 3.5.1.9
   H2O + N-Formylkynurenine <=> Formate + H+ + L-Kynurenine  (cytosol)

4. Aryl-formylamine amidohydrolase (rxn03362), EC 3.5.1.9
   H2O + 5-Hydroxy-N-formylkynurenine <=> Formate + H+ + 5-Hydroxykynurenine  (cytosol)